One subsystem of EMBL GEMs Geodermatophilus obscurus DSM 43160, a genome-scale metabolic model of Geodermatophilus obscurus DSM 43160: 96 reactions and 47 genes.
The model file names no subsystems; reactions are grouped by the subsystem or pathway that their identifiers have in BiGG, VMH, KEGG or MetaCyc, so a group may be only a fragment of its pathway.

1. 1,3-propanediol transporter (facilitated diffusion, periplasm)
   1,3-Propanediol [periplasm] <-> 1,3-Propanediol [cytosol]

2. 2-Acyl-sn-glycero-3-phosphoethanolamine (n-C12:0) transporter via facilitated diffusion (periplasm)
   2-Acyl-sn-glycero-3-phosphoethanolamine (n-C12:0) [periplasm] -> 2-Acyl-sn-glycero-3-phosphoethanolamine (n-C12:0) [cytosol]

3. 2-Acyl-sn-glycero-3-phosphoethanolamine (n-C14:0) transporter via facilitated diffusion (periplasm)
   2-Acyl-sn-glycero-3-phosphoethanolamine (n-C14:0) [periplasm] -> 2-Acyl-sn-glycero-3-phosphoethanolamine (n-C14:0) [cytosol]

4. 2-Acyl-sn-glycero-3-phosphoethanolamine (n-C14:1) transporter via facilitated diffusion (periplasm)
   2-Acyl-sn-glycero-3-phosphoethanolamine (n-C14:1) [periplasm] -> 2-Acyl-sn-glycero-3-phosphoethanolamine (n-C14:1) [cytosol]

5. 2-Acyl-sn-glycero-3-phosphoethanolamine (n-C16:0) transporter via facilitated diffusion (periplasm)
   2-Acyl-sn-glycero-3-phosphoethanolamine (n-C16:0) [periplasm] -> 2-Acyl-sn-glycero-3-phosphoethanolamine (n-C16:0) [cytosol]

6. 2-Acyl-sn-glycero-3-phosphoethanolamine (n-C16:1) transporter via facilitated diffusion (periplasm)
   2-Acyl-sn-glycero-3-phosphoethanolamine (n-C16:1) [periplasm] -> 2-Acyl-sn-glycero-3-phosphoethanolamine (n-C16:1) [cytosol]

7. 2-Acyl-sn-glycero-3-phosphoethanolamine (n-C18:0) transporter via facilitated diffusion (periplasm)
   2-Acyl-sn-glycero-3-phosphoethanolamine (n-C18:0) [periplasm] -> 2-Acyl-sn-glycero-3-phosphoethanolamine (n-C18:0) [cytosol]

8. 2-Acyl-sn-glycero-3-phosphoethanolamine (n-C18:1) transporter via facilitated diffusion (periplasm)
   2-Acyl-sn-glycero-3-phosphoethanolamine (n-C18:1) [periplasm] -> 2-Acyl-sn-glycero-3-phosphoethanolamine (n-C18:1) [cytosol]

9. 2-Acyl-sn-glycero-3-phosphoglycerol (n-C12:0) transporter via facilitated diffusion (periplasm)
   2-Acyl-sn-glycero-3-phosphoglycerol (n-C12:0) [periplasm] -> 2-Acyl-sn-glycero-3-phosphoglycerol (n-C12:0) [cytosol]

10. 2-Acyl-sn-glycero-3-phosphoglycerol (n-C14:0) transporter via facilitated diffusion (periplasm)
   2-Acyl-sn-glycero-3-phosphoglycerol (n-C14:0) [periplasm] -> 2-Acyl-sn-glycero-3-phosphoglycerol (n-C14:0) [cytosol]

11. 2-Acyl-sn-glycero-3-phosphoglycerol (n-C14:1) transporter via facilitated diffusion (periplasm)
   2-Acyl-sn-glycero-3-phosphoglycerol (n-C14:1) [periplasm] -> 2-Acyl-sn-glycero-3-phosphoglycerol (n-C14:1) [cytosol]

12. 2-Acyl-sn-glycero-3-phosphoglycerol (n-C16:0) transporter via facilitated diffusion (periplasm)
   2-Acyl-sn-glycero-3-phosphoglycerol (n-C16:0) [periplasm] -> 2-Acyl-sn-glycero-3-phosphoglycerol (n-C16:0) [cytosol]

13. 2-Acyl-sn-glycero-3-phosphoglycerol (n-C16:1) transporter via facilitated diffusion (periplasm)
   2-Acyl-sn-glycero-3-phosphoglycerol (n-C16:1) [periplasm] -> 2-Acyl-sn-glycero-3-phosphoglycerol (n-C16:1) [cytosol]

14. 2-Acyl-sn-glycero-3-phosphoglycerol (n-C18:0) transporter via facilitated diffusion (periplasm)
   2-Acyl-sn-glycero-3-phosphoglycerol (n-C18:0) [periplasm] -> 2-Acyl-sn-glycero-3-phosphoglycerol (n-C18:0) [cytosol]

15. 2-Acyl-sn-glycero-3-phosphoglycerol (n-C18:1) transporter via facilitated diffusion (periplasm)
   2-Acyl-sn-glycero-3-phosphoglycerol (n-C18:1) [periplasm] -> 2-Acyl-sn-glycero-3-phosphoglycerol (n-C18:1) [cytosol]

16. 2DHGLCNkt tpp
   H+ [periplasm] + 2-Dehydro-D-gluconate [periplasm] -> H+ [cytosol] + 2-Dehydro-D-gluconate [cytosol]

17. 4-hydroxybenzoaldehyde transport in via proton symport  (periplasm)
   H+ [periplasm] + 4-Hydroxybenzaldehyde [periplasm] -> H+ [cytosol] + 4-Hydroxybenzaldehyde [cytosol]

18. 4 hydroxyphenylacetate transport in via proton symport periplasm
   H+ [periplasm] + 4-Hydroxyphenylacetate [periplasm] -> H+ [cytosol] + 4-Hydroxyphenylacetate [cytosol]
   Genes: WP_012948806.1

19. 5-Dehydro-D-gluconate transport via proton symport, reversible (periplasm)
   5-Dehydro-D-gluconate [periplasm] + H+ [periplasm] <-> 5-Dehydro-D-gluconate [cytosol] + H+ [cytosol]
   Genes: WP_012948908.1

20. Adenosine transport in via proton symport (periplasm)
   Adenosine [periplasm] + H+ [periplasm] <-> Adenosine [cytosol] + H+ [cytosol]

21. 2-oxoglutarate reversible transport via symport (periplasm)
   2-Oxoglutarate [periplasm] + H+ [periplasm] <-> 2-Oxoglutarate [cytosol] + H+ [cytosol]
   Genes: WP_012946998.1

22. D-alanyl-D-alanine (DalaDala) transport via ABC system (periplasm)
   ATP [cytosol] + H2O [cytosol] + D-Alanyl-D-alanine [periplasm] -> ADP [cytosol] + D-Alanyl-D-alanine [cytosol] + H+ [cytosol] + Phosphate [cytosol]
   Genes: WP_012946554.1 and WP_012946555.1 and WP_012946703.1 and WP_012946704.1 and WP_081448807.1

23. L-arginine transport out via proton antiport (cytoplasm to periplasm)
   L-Arginine [cytosol] + H+ [periplasm] -> H+ [cytosol] + L-Arginine [periplasm]
   Genes: WP_012946882.1

24. Arsenite transporter via sodium antiport (periplasm)
   Arsenite [cytosol] + Sodium [periplasm] -> Sodium [cytosol] + Arsenite [periplasm]
   Genes: WP_012950691.1

25. L-aspartate transport in via proton symport (periplasm)
   L-Aspartate [periplasm] + H+ [periplasm] -> L-Aspartate [cytosol] + H+ [cytosol]
   Genes: WP_012950110.1

26. Benzaldehyde transport in via proton symport (periplasm)
   H+ [periplasm] + Benzaldehyde [periplasm] -> H+ [cytosol] + Benzaldehyde [cytosol]

27. Benzoate transport in via proton symport (periplasm)
   H+ [periplasm] + Benzoate [periplasm] -> H+ [cytosol] + Benzoate [cytosol]
   Genes: WP_012948246.1

28. Calcium transport via ABC system (periplasm), EC 3.6.3.8
   ATP [cytosol] + H2O [cytosol] + Calcium [periplasm] -> ADP [cytosol] + Calcium [cytosol] + H+ [cytosol] + Phosphate [cytosol]
   Genes: WP_012948852.1

29. L-Cysteinylglycine (Cys-Gly) transport via ABC system (periplasm)
   ATP [cytosol] + H2O [cytosol] + Cys-Gly [periplasm] -> ADP [cytosol] + Cys-Gly [cytosol] + H+ [cytosol] + Phosphate [cytosol]
   Genes: WP_012946554.1 and WP_012946555.1 and WP_012946703.1 and WP_012946704.1 and WP_081448807.1

30. Choline transport via proton symport (periplasm)
   Choline [periplasm] + H+ [periplasm] -> Choline [cytosol] + H+ [cytosol]
   Genes: WP_012947863.1

31. CO2 transporter via diffusion (periplasm)
   CO2 [periplasm] <-> CO2 [cytosol]
   Genes: none (spontaneous)

32. Cytosine transport in via proton symport (periplasm)
   Cytosine [periplasm] + H+ [periplasm] -> Cytosine [cytosol] + H+ [cytosol]
   Genes: WP_012947067.1

33. Copper transport via ABC system (periplasm), EC 3.6.3.4
   ATP [cytosol] + H2O [cytosol] + Cu2+ [periplasm] -> ADP [cytosol] + Cu2+ [cytosol] + H+ [cytosol] + Phosphate [cytosol]
   Genes: WP_012947654.1 and WP_012947759.1 and WP_012947761.1

34. Cytidine transport in via proton symport (periplasm)
   Cytidine [periplasm] + H+ [periplasm] <-> Cytidine [cytosol] + H+ [cytosol]

35. D-lactate transport via proton symport (periplasm)
   H+ [periplasm] + D-Lactate [periplasm] <-> H+ [cytosol] + D-Lactate [cytosol]
   Genes: WP_012950762.1

36. Enterochelin transport2 via ABC system periplasm
   ATP [cytosol] + Enterochelin [cytosol] + H2O [cytosol] -> ADP [cytosol] + H+ [cytosol] + Phosphate [cytosol] + Enterochelin [periplasm]
   Genes: WP_012949262.1

37. Enterochelin transport (secretion)
   Enterochelin [cytosol] + H+ [periplasm] -> H+ [cytosol] + Enterochelin [periplasm]
   Genes: WP_012947037.1

38. D-gluconate transport via proton symport, reversible (periplasm)
   D-Gluconate [periplasm] + H+ [periplasm] <-> D-Gluconate [cytosol] + H+ [cytosol]
   Genes: WP_012948908.1

39. D-glucarate transport via proton symport, reversible (periplasm)
   D-Glucarate [periplasm] + H+ [periplasm] <-> D-Glucarate [cytosol] + H+ [cytosol]
   Genes: WP_012948267.1

40. D-glucose transport in via proton symport (periplasm)
   D-Glucose [periplasm] + H+ [periplasm] -> D-Glucose [cytosol] + H+ [cytosol]
   Genes: WP_012948630.1

41. D-glucuronate transport via proton symport, reversible (periplasm)
   D-Glucuronate [periplasm] + H+ [periplasm] <-> D-Glucuronate [cytosol] + H+ [cytosol]
   Genes: WP_012948885.1

42. 4-aminobutyrate/glutamate antiport (periplasm)
   4-Aminobutanoate [cytosol] + L-Glutamate [periplasm] <-> L-Glutamate [cytosol] + 4-Aminobutanoate [periplasm]
   Genes: WP_012948432.1

43. L-glutamate transport via proton symport, reversible (periplasm)
   L-Glutamate [periplasm] + H+ [periplasm] <-> L-Glutamate [cytosol] + H+ [cytosol]
   Genes: WP_012950110.1

44. Glycolate transport via proton symport, reversible (periplasm)
   Glycolate [periplasm] + H+ [periplasm] <-> Glycolate [cytosol] + H+ [cytosol]
   Genes: WP_012950762.1

45. Guanosine transport in via proton symport (periplasm)
   Guanosine [periplasm] + H+ [periplasm] -> Guanosine [cytosol] + H+ [cytosol]

46. Guanine transport in via proton symport (periplasm)
   Guanine [periplasm] + H+ [periplasm] -> Guanine [cytosol] + H+ [cytosol]
   Genes: WP_012947022.1

47. H2O transport via diffusion (periplasm)
   H2O [periplasm] <-> H2O [cytosol]
   Genes: none (spontaneous)

48. Hexanoate transport via proton symport, reversible (periplasm)
   H+ [periplasm] + Hexanoate (n-C6:0) [periplasm] <-> H+ [cytosol] + Hexanoate (n-C6:0) [cytosol]

49. Hypoxanthine transport in via proton symport (periplasm)
   H+ [periplasm] + Hypoxanthine [periplasm] -> H+ [cytosol] + Hypoxanthine [cytosol]
   Genes: WP_012947022.1

50. Inosine transport in via proton symport (periplasm)
   H+ [periplasm] + Inosine [periplasm] <-> H+ [cytosol] + Inosine [cytosol]

51. L-lactate reversible transport via proton symport (periplasm)
   H+ [periplasm] + L-Lactate [periplasm] <-> H+ [cytosol] + L-Lactate [cytosol]
   Genes: WP_012950762.1

52. L-lysine transport out via proton antiport (cytoplasm to periplasm)
   L-Lysine [cytosol] + H+ [periplasm] -> H+ [cytosol] + L-Lysine [periplasm]
   Genes: WP_012946882.1 or WP_012948341.1

53. Manganese (Mn+2) transport in via proton symport (periplasm)
   H+ [periplasm] + Mn2+ [periplasm] -> H+ [cytosol] + Mn2+ [cytosol]
   Genes: WP_012946349.1

54. Phosphatidate transport via ABC system (n-C18:1, periplasm)
   ATP [cytosol] + H2O [cytosol] + 1,2-dioctadec-11-enoyl-sn-glycerol 3-phosphate [cytosol] -> ADP [cytosol] + H+ [cytosol] + Phosphate [cytosol] + 1,2-dioctadec-11-enoyl-sn-glycerol 3-phosphate [periplasm]
   Genes: WP_085949962.1

55. Phenylacetic acid transport via sodium symport MSF
   Sodium [periplasm] + Phenylacetic acid [periplasm] <-> Sodium [cytosol] + Phenylacetic acid [cytosol]

56. Phosphatidylethanolamine transport via ABC system (n-C12:0, periplasm)
   ATP [cytosol] + H2O [cytosol] + Phosphatidylethanolamine (didodecanoyl, n-C12:0) [cytosol] -> ADP [cytosol] + H+ [cytosol] + Phosphate [cytosol] + Phosphatidylethanolamine (didodecanoyl, n-C12:0) [periplasm]
   Genes: WP_012946379.1 or WP_085949962.1

57. Phosphatidylethanolamine transport via ABC system (n-C14:0, periplasm)
   ATP [cytosol] + H2O [cytosol] + Phosphatidylethanolamine (ditetradecanoyl, n-C14:0) [cytosol] -> ADP [cytosol] + H+ [cytosol] + Phosphate [cytosol] + Phosphatidylethanolamine (ditetradecanoyl, n-C14:0) [periplasm]
   Genes: WP_085949962.1

58. Phosphatidylethanolamine transport via ABC system (n-C14:1, periplasm)
   ATP [cytosol] + H2O [cytosol] + Phosphatidylethanolamine (ditetradec-7-enoyl, n-C14:1) [cytosol] -> ADP [cytosol] + H+ [cytosol] + Phosphate [cytosol] + Phosphatidylethanolamine (ditetradec-7-enoyl, n-C14:1) [periplasm]
   Genes: WP_085949962.1

59. Phosphatidylethanolamine transport via ABC system (n-C16:0, periplasm)
   ATP [cytosol] + H2O [cytosol] + Phosphatidylethanolamine (dihexadecanoyl, n-C16:0) [cytosol] -> ADP [cytosol] + H+ [cytosol] + Phosphate [cytosol] + Phosphatidylethanolamine (dihexadecanoyl, n-C16:0) [periplasm]
   Genes: WP_012946379.1 or WP_085949962.1

60. Phosphatidylethanolamine transport via ABC system (n-C16:1, periplasm)
   ATP [cytosol] + H2O [cytosol] + Phosphatidylethanolamine (dihexadec-9enoyl, n-C16:1) [cytosol] -> ADP [cytosol] + H+ [cytosol] + Phosphate [cytosol] + Phosphatidylethanolamine (dihexadec-9enoyl, n-C16:1) [periplasm]
   Genes: WP_012946379.1 or WP_085949962.1

61. Phosphatidylethanolamine transport via ABC system (n-C18:0, periplasm)
   ATP [cytosol] + H2O [cytosol] + Phosphatidylethanolamine (dioctadecanoyl, n-C18:0) [cytosol] -> ADP [cytosol] + H+ [cytosol] + Phosphate [cytosol] + Phosphatidylethanolamine (dioctadecanoyl, n-C18:0) [periplasm]
   Genes: WP_012946379.1 or WP_085949962.1

62. Phosphatidylethanolamine transport via ABC system (n-C18:1, periplasm)
   ATP [cytosol] + H2O [cytosol] + Phosphatidylethanolamine (dioctadec-11-enoyl, n-C18:1) [cytosol] -> ADP [cytosol] + H+ [cytosol] + Phosphate [cytosol] + Phosphatidylethanolamine (dioctadec-11-enoyl, n-C18:1) [periplasm]
   Genes: WP_012946379.1 or WP_085949962.1

63. Phosphatidylglycerol transport via ABC system (n-C12:0, periplasm)
   ATP [cytosol] + H2O [cytosol] + Phosphatidylglycerol (didodecanoyl, n-C12:0) [cytosol] -> ADP [cytosol] + H+ [cytosol] + Phosphate [cytosol] + Phosphatidylglycerol (didodecanoyl, n-C12:0) [periplasm]
   Genes: WP_085949962.1

64. Phosphatidylglycerol transport via ABC system (n-C14:0, periplasm)
   ATP [cytosol] + H2O [cytosol] + Phosphatidylglycerol (ditetradecanoyl, n-C14:0) [cytosol] -> ADP [cytosol] + H+ [cytosol] + Phosphate [cytosol] + Phosphatidylglycerol (ditetradecanoyl, n-C14:0) [periplasm]
   Genes: WP_085949962.1

65. Phosphatidylglycerol transport via ABC system (n-C14:1, periplasm)
   ATP [cytosol] + H2O [cytosol] + Phosphatidylglycerol (ditetradec-7-enoyl, n-C14:1) [cytosol] -> ADP [cytosol] + H+ [cytosol] + Phosphate [cytosol] + Phosphatidylglycerol (ditetradec-7-enoyl, n-C14:1) [periplasm]
   Genes: WP_085949962.1

66. Phosphatidylglycerol transport via ABC system (n-C16:0, periplasm)
   ATP [cytosol] + H2O [cytosol] + Phosphatidylglycerol (dihexadecanoyl, n-C16:0) [cytosol] -> ADP [cytosol] + H+ [cytosol] + Phosphate [cytosol] + Phosphatidylglycerol (dihexadecanoyl, n-C16:0) [periplasm]
   Genes: WP_085949962.1

67. Phosphatidylglycerol transport via ABC system (n-C16:1, periplasm)
   ATP [cytosol] + H2O [cytosol] + Phosphatidylglycerol (dihexadec-9-enoyl, n-C16:1) [cytosol] -> ADP [cytosol] + H+ [cytosol] + Phosphate [cytosol] + Phosphatidylglycerol (dihexadec-9-enoyl, n-C16:1) [periplasm]
   Genes: WP_085949962.1

68. Phosphatidylglycerol transport via ABC system (n-C18:0, periplasm)
   ATP [cytosol] + H2O [cytosol] + Phosphatidylglycerol (dioctadecanoyl, n-C18:0) [cytosol] -> ADP [cytosol] + H+ [cytosol] + Phosphate [cytosol] + Phosphatidylglycerol (dioctadecanoyl, n-C18:0) [periplasm]
   Genes: WP_085949962.1

69. Phosphatidylglycerol transport via ABC system (n-C18:1, periplasm)
   ATP [cytosol] + H2O [cytosol] + Phosphatidylglycerol (dioctadec-11-enoyl, n-C18:1) [cytosol] -> ADP [cytosol] + H+ [cytosol] + Phosphate [cytosol] + Phosphatidylglycerol (dioctadec-11-enoyl, n-C18:1) [periplasm]
   Genes: WP_085949962.1

70. Phosphatidylglycerophosphate transport via ABC system (n-C16:0, periplasm)
   ATP [cytosol] + H2O [cytosol] + Phosphatidylglycerophosphate (dihexadecanoyl, n-C16:0) [cytosol] -> ADP [cytosol] + H+ [cytosol] + Phosphate [cytosol] + Phosphatidylglycerophosphate (dihexadecanoyl, n-C16:0) [periplasm]
   Genes: WP_012946379.1 or WP_085949962.1

71. Protoheme transport via ABC system (periplasm), EC 3.6.3.41
   ATP [cytosol] + H2O [cytosol] + Protoheme [cytosol] -> ADP [cytosol] + H+ [cytosol] + Phosphate [cytosol] + Protoheme [periplasm]

72. Phosphate transport in via three Na+ symporter (periplasm)
   3 Sodium [periplasm] + Phosphate [periplasm] -> 3 Sodium [cytosol] + Phosphate [cytosol]

73. Inorganic diphosphatase (one proton translocation) (periplasm), EC 3.6.1.1
   H2O [cytosol] + Diphosphate [cytosol] -> 2 Phosphate [cytosol] + H+ [periplasm]
   Genes: WP_012946823.1

74. L-Prolinylglycine (Pro-Gly) transport via ABC system (periplasm)
   ATP [cytosol] + H2O [cytosol] + L-Prolinylglycine [periplasm] -> ADP [cytosol] + H+ [cytosol] + Phosphate [cytosol] + L-Prolinylglycine [cytosol]
   Genes: WP_012946554.1 and WP_012946555.1 and WP_012946703.1 and WP_012946704.1 and WP_081448807.1

75. Putrescine transport in via proton symport
   H+ [periplasm] + Putrescine [periplasm] -> H+ [cytosol] + Putrescine [cytosol]
   Genes: WP_012946335.1 or WP_012947898.1

76. D-ribose transport via ABC system (periplasm), EC 3.6.3.17
   ATP [cytosol] + H2O [cytosol] + D-Ribose [periplasm] -> ADP [cytosol] + H+ [cytosol] + Phosphate [cytosol] + D-Ribose [cytosol]
   Genes: WP_012949849.1

77. Salmochelin S4 transport via ABC system periplasm
   ATP [cytosol] + H2O [cytosol] + Salmochelin-S4 [cytosol] -> ADP [cytosol] + H+ [cytosol] + Phosphate [cytosol] + Salmochelin-S4 [periplasm]
   Genes: WP_012949262.1

78. Shikimate transport in via proton symport (periplasm)
   H+ [periplasm] + Shikimate [periplasm] -> H+ [cytosol] + Shikimate [cytosol]
   Genes: WP_012948055.1 or WP_041241659.1

79. Taurine transport via ABC system (periplasm), EC 3.6.3.36
   ATP [cytosol] + H2O [cytosol] + Taurine [periplasm] -> ADP [cytosol] + H+ [cytosol] + Phosphate [cytosol] + Taurine [cytosol]
   Genes: WP_012947805.1 and WP_012948583.1 and WP_012948584.1

80. Thymidine transport in via proton symport (periplasm)
   H+ [periplasm] + Thymidine [periplasm] <-> H+ [cytosol] + Thymidine [cytosol]

81. L-threonine efflux transport via proton antiport (periplasm)
   L-Threonine [cytosol] + H+ [periplasm] -> H+ [cytosol] + L-Threonine [periplasm]
   Genes: WP_085949958.1

82. Uracil transport in via proton symport (periplasm)
   H+ [periplasm] + Uracil [periplasm] -> H+ [cytosol] + Uracil [cytosol]
   Genes: WP_012946419.1

83. Uridine transport in via proton symport (periplasm)
   H+ [periplasm] + Uridine [periplasm] <-> H+ [cytosol] + Uridine [cytosol]

84. Vanillinproton symport transport
   H+ [periplasm] + Vanillin [periplasm] <-> H+ [cytosol] + Vanillin [cytosol]
   Genes: WP_012947553.1

85. L-arabinose transport via proton symport (periplasm)
   L-Arabinose [periplasm] + H+ [periplasm] <-> L-Arabinose [cytosol] + H+ [cytosol]

86. L-arabinose transport via proton antiport (periplasm)
   L-Arabinose [cytosol] + H+ [periplasm] -> H+ [cytosol] + L-Arabinose [periplasm]
   Genes: WP_012947518.1

87. Arsenate reversible transport via symport (periplasm)
   H+ [periplasm] + Arsenate [periplasm] <-> Arsenate [cytosol] + H+ [cytosol]

88. Arsenate transporter via sodium antiport (periplasm)
   Arsenate [cytosol] + Sodium [periplasm] -> Sodium [cytosol] + Arsenate [periplasm]
   Genes: WP_012950691.1

89. D-arabinose transport via proton symport (periplasm)
   H+ [periplasm] + D Arabinose [periplasm] -> H+ [cytosol] + D Arabinose [cytosol]

90. D-arabinose transport via proton antiport (periplasm)
   H+ [periplasm] + D Arabinose [cytosol] -> H+ [cytosol] + D Arabinose [periplasm]
   Genes: WP_012947518.1 or WP_012948815.1

91. Glutathione export via ABC system (cytoplasm to periplasm)
   ATP [cytosol] + Reduced glutathione [cytosol] + H2O [cytosol] -> ADP [cytosol] + H+ [cytosol] + Phosphate [cytosol] + Reduced glutathione [periplasm]

92. Reduced glutathione via ABC system (periplasm)
   ATP [cytosol] + H2O [cytosol] + Reduced glutathione [periplasm] -> ADP [cytosol] + Reduced glutathione [cytosol] + H+ [cytosol] + Phosphate [cytosol]
   Genes: WP_012946554.1 and WP_012946556.1 and WP_012947280.1 and WP_081448768.1

93. Lactose transport via proton aniport (periplasm)
   Lactose [cytosol] + H+ [periplasm] -> H+ [cytosol] + Lactose [periplasm]
   Genes: WP_012947518.1

94. Lactose transport via proton symport (periplasm)
   H+ [periplasm] + Lactose [periplasm] <-> H+ [cytosol] + Lactose [cytosol]

95. Melibiose transport in via symport (periplasm)
   H+ [periplasm] + Melibiose [periplasm] -> H+ [cytosol] + Melibiose [cytosol]

96. Melibiose transport in via antiport (periplasm)
   Melibiose [cytosol] + H+ [periplasm] -> H+ [cytosol] + Melibiose [periplasm]
   Genes: WP_012947518.1

Genes: WP_012948806.1, WP_012948908.1, WP_012946998.1, WP_012946554.1, WP_012946555.1, WP_012946703.1, WP_012946704.1, WP_081448807.1, WP_012947518.1, WP_012946882.1, WP_012950691.1, WP_012950110.1, WP_012948246.1, WP_012948852.1, WP_012947863.1, WP_012947067.1, WP_012947654.1, WP_012947759.1, WP_012947761.1, WP_012948815.1, WP_012950762.1, WP_012949262.1, WP_012947037.1, WP_012948267.1, WP_012948630.1, WP_012948885.1, WP_012948432.1, WP_012946556.1, WP_012947280.1, WP_081448768.1, WP_012947022.1, WP_012948341.1, WP_012946349.1, WP_085949962.1, WP_012946379.1, WP_012946823.1, WP_012946335.1, WP_012947898.1, WP_012949849.1, WP_012948055.1, WP_041241659.1, WP_012947805.1, WP_012948583.1, WP_012948584.1, WP_085949958.1, WP_012946419.1, WP_012947553.1

Subsystem: Transport, Inner Membrane